Lipoprotein biosynthesis (N-acyl transfer) in Aurantimonas endophytica

Class: Protein modification. Proteins placed by automatic annotation (unreviewed entries).

Member: apolipoprotein N-acyltransferase (EC 2.3.1.269). Genes: lnt (GGR03_004414, A0A7W6MRQ8)
  N-terminal S-1,2-diacyl-sn-glyceryl-L-cysteinyl-[lipoprotein] + a glycerophospholipid = N-acyl-S-1,2-diacyl-sn-glyceryl-L-cysteinyl-[lipoprotein] + a 2-acyl-sn-glycero-3-phospholipid + H(+) [RHEA:48228]
